One subsystem of EMBL GEMs Tateyamaria omphalii DOK1 4, a genome-scale metabolic model of Tateyamaria omphalii DOK1 4: 4 reactions and 1 gene.
The model file names no subsystems; reactions are grouped by the subsystem or pathway that their identifiers have in BiGG, VMH, KEGG or MetaCyc, so a group may be only a fragment of its pathway.

1. Benzoate CoA ligase, EC 6.2.1.25
   ATP + CoA + 4 H+ + Benzoate -> AMP + Diphosphate + Benzoyl-CoA  (cytosol)
   Genes: WP_076629122.1

2. Benzoylsuccinyl-CoA thiolase
   CoA + 4 H+ + O-Succinylbenzoyl-CoA <-> Succinyl-CoA + Benzoyl-CoA  (cytosol)

3. Succinyl:4-hydroxybenzoate CoA transferase
   4-Hydroxybenzoate + Succinyl-CoA <-> Succinate + 4 hydroxybenoyl CoA  (cytosol)

4. 4-hydroxybenzoate--coenzyme A ligase, EC 6.2.1.27
   4-Hydroxybenzoate + ATP + CoA -> AMP + Diphosphate + 4 hydroxybenoyl CoA  (cytosol)
   Genes: WP_076629122.1

Subsystem: Aromatic Compound degradation